Organism: Candidatus Nucleicultrix amoebiphila FS5, genome GCF_002117145.1 (Alphaproteobacteria); 10 of 14 orthologous groups of one pathway present.

- GlnS, Glutamyl-tRNA synthetase (COG0008; EC 6.1.1.17): GQ61_RS00615 (WP_085783450.1, 468 aa), GQ61_RS09020 (WP_085785096.1, 445 aa)
  tRNA(Glu) + L-glutamate + ATP = L-glutamyl-tRNA(Glu) + AMP + diphosphate
- HemB, Delta-aminolevulinic acid dehydratase (porphobilinogen synthase) (COG0113; EC 4.2.1.24): GQ61_RS02000 (WP_085783696.1, 339 aa)
  2 5-aminolevulinate = porphobilinogen + 2 H2O + H(+)
- HemC, Porphobilinogen deaminase (COG0181; EC 2.5.1.61): GQ61_RS03105 (WP_085783906.1, 311 aa)
  4 porphobilinogen + H2O = hydroxymethylbilane + 4 NH4(+)
- HemD, Uroporphyrinogen-III synthase (COG1587; EC 4.2.1.75): GQ61_RS03100 (WP_157111127.1, 222 aa)
  hydroxymethylbilane = uroporphyrinogen III + H2O
- HemE, Uroporphyrinogen-III decarboxylase (COG0407; EC 4.1.1.37): GQ61_RS05635 (WP_085784383.1, 339 aa)
  uroporphyrinogen III + 4 H(+) = coproporphyrinogen III + 4 CO2
- HemF, Coproporphyrinogen III oxidase, oxygen-dependent (COG0408; EC 1.3.3.3): GQ61_RS04315 (WP_085784138.1, 277 aa)
  coproporphyrinogen III + O2 + 2 H(+) = protoporphyrinogen IX + 2 CO2 + 2 H2O
- HemN, Coproporphyrinogen III oxidase, SAM-dependent (COG0635; EC 1.3.98.3): GQ61_RS05680 (WP_085784392.1, 387 aa)
  coproporphyrinogen III + 2 S-adenosyl-L-methionine = protoporphyrinogen IX + 2 5'-deoxyadenosine + 2 L-methionine + 2 CO2
- HemY, Protoporphyrinogen IX oxidase (COG1232; EC 1.3.3.4): GQ61_RS01705 (WP_198157371.1, 444 aa)
  protoporphyrinogen IX + 3 O2 = protoporphyrin IX + 3 H2O2
- HemJ, Protoporphyrinogen oxidase HemJ (COG1981; EC 1.3.99.-): GQ61_RS05625 (WP_085784381.1, 149 aa)
- HemH, Protoheme ferro-lyase (ferrochelatase) (COG0276; EC 4.99.1.1): GQ61_RS05630 (WP_198157288.1, 338 aa)
Not found in this genome: HemA (COG0373), HemL (COG0001), FldA (COG0716), CysG2 (COG1648)

Pathway or system: Heme biosynthesis.
